Pathway: Acarbose and validamycin biosynthesis - Leptospira kobayashii
KEGG pathway lkb00525
Organism: Leptospira kobayashii (Prokaryotes > Bacteria > Spirochaetota > Leptospira)
Derived from the reference map by orthology, which does not show that the pathway is active here.
Class: Metabolism > Biosynthesis of other secondary metabolites

[Reactions]
  D-Glucose 1-phosphate => dTDP-glucose. dTTP + D-Glucose 1-phosphate <=> Diphosphate + dTDP-glucose (R02328, EC 2.7.7.24). Catalysed by glucose-1-phosphate thymidylyltransferase: rfbA (LPTSP3_g21480), LPTSP3_g30430.
  dTDP-glucose => dTDP-4-oxo-6-deoxy-D-glucose. dTDP-glucose <=> dTDP-4-oxo-6-deoxy-D-glucose + H2O (R06513, EC 4.2.1.46). Catalysed by dTDP-glucose 4,6-dehydratase: rfbB_1 (LPTSP3_g21440).

[Compounds on the reference map, across all species]
D-Glucose 1-phosphate; dTDP-glucose; dTDP-4-amino-4,6-dideoxy-D-glucose; Acarbose; dTDP-4-oxo-6-deoxy-D-glucose; Validamycin A; 2-epi-5-epi-Valiolone; 2-epi-5-epi-Valiolone 7-phosphate; 5-epi-Valiolone 7-phosphate; 5-epi-Valiolone; 2-Keto-5-epi-valiolone; Valienone; Valienone 7-phosphate; Salbostatin; Cetoniacytone A; Validoxylamine A; alpha-D-Sedoheptulopyranose 7-phosphate; Acarbose 7IV-phosphate; 5-epi-Valiolol 7-phosphate; 1-epi-Valienol 7-phosphate; 1,7-Diphospho-1-epi-valienol; NDP-1-epi-valienol 7-phosphate; dTDP-acarviose-7-phosphate; 1-epi-Valienol 1-phosphate; NDP-1-epi-valienol; Salbostatin 6'-phosphate; Validamine 7-phosphate; Validone 7-phosphate; Validoxylamine A 7'-phosphate; 2-Amino-5-epi-valiolone; 2-Aminovalienone; Cetoniacytone B; Validamycin B; Valienol 1-phosphate; GDP-valienol; Valienol 7-phosphate

[Related pathways]
  Pentose phosphate pathway; Amino sugar and nucleotide sugar metabolism
